Organism: Acer truncatum
Source: MapMan bin assignment (PLAZA 5.0)

Subgroup 1 (1):
Atru.chr3.2610

Subgroup 2 (1):
Atru.chr13.2266

Subgroup 3 (1):
Atru.chr8.684

Subgroup 4 (1):
Atru.chr6.2642

Subgroup 5 (1):
Atru.BG.85.p

Subgroup 6 (1):
Atru.chr6.3105

Subgroup 7 (2):
Atru.chr2.3912 Atru.chr7.1553

Subgroup 8 (1):
Atru.chr4.865

Subgroup 9 (3):
Atru.chr1.1431, Atru.chr1.1414, Atru.chr1.1427

Subgroup 10 (5):
Atru.chr3.3353, Atru.chr8.1280, Atru.chr11.1137, Atru.chr4.3146, Atru.chr11.1859

Subgroup 11 (1):
Atru.chr7.346

Subgroup 12 (1):
Atru.BG.80.p

Subgroup 13 (1):
Atru.chr4.1550

Subgroup 14 (1):
Atru.chr13.2353

Subgroup 15 (1):
Atru.chr9.2552

Subgroup 16 (1):
Atru.chr4.1722

Subgroup 17 (1):
Atru.chr1.1046

Subgroup 18 (1):
Atru.BG.209.p

Subgroup 19 (1):
Atru.chr3.1467

Subgroup 20 (1):
Atru.chr13.389

Subgroup 21 (1):
Atru.chr11.1188

Subgroup 22 (1):
Atru.chr7.1206

Subgroup 23 (1):
Atru.chr13.1292

Subgroup 24 (1):
Atru.chr5.2336

Subgroup 25 (2):
Atru.chr1.3166, Atru.chr4.1275

Subgroup 26 (2):
Atru.BG.220.p, Atru.chr8.1009

Subgroup 27 (1):
Atru.chr7.1269

Subgroup 28 (1):
Atru.chr12.1183

Subgroup 29 (1):
Atru.chr11.1877

Subgroup 30 (1):
Atru.BG.106.p

Subgroup 31 (1):
Atru.chr1.2889

Subgroup 32 (1):
Atru.BG.51.p

Subgroup 33 (1):
Atru.chr11.1780

Subgroup 34 (1):
Atru.chr5.1526

Subgroup 35 (1):
Atru.chr1.145

Subgroup 36 (1):
Atru.BG.239.p

Subgroup 37 (1):
Atru.BG.186.p

Subgroup 38 (1):
Atru.chr10.1587

Subgroup 39 (2):
Atru.chr2.3912, Atru.chr1.3252

Subgroup 40 (1):
Atru.chr6.627

Subgroup 41 (1):
Atru.chr1.3759

Subgroup 42 (1):
Atru.chr1.1485

Subgroup 43 (1):
Atru.chr2.238

Subgroup 44 (1):
Atru.BG.142.p

Subgroup 45 (1):
Atru.chr8.1480

Subgroup 46 (1):
Atru.BG.86.p

MapMan bin: RNA processing > organelle machinery > RNA modification > C-to-U RNA editing > PPR-type RNA editing factor activities
Identifier: 16.11.3.3.4
Parent bin: RNA processing > organelle machinery > RNA modification > C-to-U RNA editing
Child terms with annotated genes: RNA processing > organelle machinery > RNA modification > C-to-U RNA editing > PPR-type RNA editing factor activities > RNA editing factor (SLO1) (1); RNA processing > organelle machinery > RNA modification > C-to-U RNA editing > PPR-type RNA editing factor activities > RNA editing factor (MEF12) (1); RNA processing > organelle machinery > RNA modification > C-to-U RNA editing > PPR-type RNA editing factor activities > RNA editing factor (MEF13) (1); RNA processing > organelle machinery > RNA modification > C-to-U RNA editing > PPR-type RNA editing factor activities > RNA editing factor (MEF14) (1); RNA processing > organelle machinery > RNA modification > C-to-U RNA editing > PPR-type RNA editing factor activities > RNA editing factor (MEF18) (1); RNA processing > organelle machinery > RNA modification > C-to-U RNA editing > PPR-type RNA editing factor activities > RNA editing factor (MEF22) (1); RNA processing > organelle machinery > RNA modification > C-to-U RNA editing > PPR-type RNA editing factor activities > RNA editing factor (DYW2) (2); RNA processing > organelle machinery > RNA modification > C-to-U RNA editing > PPR-type RNA editing factor activities > RNA editing factor (SLO2) (1); RNA processing > organelle machinery > RNA modification > C-to-U RNA editing > PPR-type RNA editing factor activities > RNA editing factor (POCO) (3); RNA processing > organelle machinery > RNA modification > C-to-U RNA editing > PPR-type RNA editing factor activities > RNA editing factor (MEF37) (5); RNA processing > organelle machinery > RNA modification > C-to-U RNA editing > PPR-type RNA editing factor activities > RNA editing factor (MEF29) (1); RNA processing > organelle machinery > RNA modification > C-to-U RNA editing > PPR-type RNA editing factor activities > RNA editing factor (REME1) (1); RNA processing > organelle machinery > RNA modification > C-to-U RNA editing > PPR-type RNA editing factor activities > RNA editing factor (MEF35) (1); RNA processing > organelle machinery > RNA modification > C-to-U RNA editing > PPR-type RNA editing factor activities > RNA editing factor (OTP72) (1); RNA processing > organelle machinery > RNA modification > C-to-U RNA editing > PPR-type RNA editing factor activities > RNA editing factor (OTP71) (1); RNA processing > organelle machinery > RNA modification > C-to-U RNA editing > PPR-type RNA editing factor activities > RNA editing factor (MEF32) (1); RNA processing > organelle machinery > RNA modification > C-to-U RNA editing > PPR-type RNA editing factor activities > RNA editing factor (MEF1) (1); RNA processing > organelle machinery > RNA modification > C-to-U RNA editing > PPR-type RNA editing factor activities > RNA editing factor (MEF25) (1); RNA processing > organelle machinery > RNA modification > C-to-U RNA editing > PPR-type RNA editing factor activities > RNA editing factor (SLG1) (1); RNA processing > organelle machinery > RNA modification > C-to-U RNA editing > PPR-type RNA editing factor activities > RNA editing factor (DYW7) (1); RNA processing > organelle machinery > RNA modification > C-to-U RNA editing > PPR-type RNA editing factor activities > RNA editing factor (DEK36) (1); RNA processing > organelle machinery > RNA modification > C-to-U RNA editing > PPR-type RNA editing factor activities > RNA editing factor (GRS1/EMP9) (1); RNA processing > organelle machinery > RNA modification > C-to-U RNA editing > PPR-type RNA editing factor activities > RNA editing factor (SEL1/PDM1) (1); RNA processing > organelle machinery > RNA modification > C-to-U RNA editing > PPR-type RNA editing factor activities > RNA editing factor (CLB19) (1); RNA processing > organelle machinery > RNA modification > C-to-U RNA editing > PPR-type RNA editing factor activities > RNA editing factor (ECB2/VAC1) (2); RNA processing > organelle machinery > RNA modification > C-to-U RNA editing > PPR-type RNA editing factor activities > RNA editing factor (AEF1) (2); RNA processing > organelle machinery > RNA modification > C-to-U RNA editing > PPR-type RNA editing factor activities > RNA editing factor (CRR21) (1); RNA processing > organelle machinery > RNA modification > C-to-U RNA editing > PPR-type RNA editing factor activities > RNA editing factor (CRR22) (1); RNA processing > organelle machinery > RNA modification > C-to-U RNA editing > PPR-type RNA editing factor activities > RNA editing factor (CRR28) (1); RNA processing > organelle machinery > RNA modification > C-to-U RNA editing > PPR-type RNA editing factor activities > RNA editing factor (ELI1) (1); RNA processing > organelle machinery > RNA modification > C-to-U RNA editing > PPR-type RNA editing factor activities > RNA editing factor (OTP81) (1); RNA processing > organelle machinery > RNA modification > C-to-U RNA editing > PPR-type RNA editing factor activities > RNA editing factor (MEF7) (1); RNA processing > organelle machinery > RNA modification > C-to-U RNA editing > PPR-type RNA editing factor activities > RNA editing factor (OTP85) (1); RNA processing > organelle machinery > RNA modification > C-to-U RNA editing > PPR-type RNA editing factor activities > RNA editing factor (OTP86) (1); RNA processing > organelle machinery > RNA modification > C-to-U RNA editing > PPR-type RNA editing factor activities > RNA editing factor (ECD1) (1); RNA processing > organelle machinery > RNA modification > C-to-U RNA editing > PPR-type RNA editing factor activities > RNA editing factor (OTP90) (1); RNA processing > organelle machinery > RNA modification > C-to-U RNA editing > PPR-type RNA editing factor activities > RNA editing factor (PPME) (1); RNA processing > organelle machinery > RNA modification > C-to-U RNA editing > PPR-type RNA editing factor activities > RNA editing factor (DOT4) (1); RNA processing > organelle machinery > RNA modification > C-to-U RNA editing > PPR-type RNA editing factor activities > RNA editing factor (MEF8-group) (2); RNA processing > organelle machinery > RNA modification > C-to-U RNA editing > PPR-type RNA editing factor activities > RNA editing factor (PDM2) (1); RNA processing > organelle machinery > RNA modification > C-to-U RNA editing > PPR-type RNA editing factor activities > RNA editing factor (CWM1) (1); RNA processing > organelle machinery > RNA modification > C-to-U RNA editing > PPR-type RNA editing factor activities > RNA editing factor (COD1) (1); RNA processing > organelle machinery > RNA modification > C-to-U RNA editing > PPR-type RNA editing factor activities > RNA editing factor (PGN) (1); RNA processing > organelle machinery > RNA modification > C-to-U RNA editing > PPR-type RNA editing factor activities > RNA editing factor (MEF9) (1); RNA processing > organelle machinery > RNA modification > C-to-U RNA editing > PPR-type RNA editing factor activities > RNA editing factor (MEF10) (1); RNA processing > organelle machinery > RNA modification > C-to-U RNA editing > PPR-type RNA editing factor activities > RNA editing factor (MEF11) (1)
